Organism: Anthoceros agrestis
Source: MapMan bin assignment (PLAZA 5.0)

Genes assigned to this bin (1):
- AagrBONN_evm.TU.Sc2ySwM_117.1413

MapMan bin: DNA damage response > nucleotide excision repair (NER) > global genome nucleotide excision repair (GG-NER) > multifunctional centrin (CEN1/2)
Identifier: 14.6.1.1
Parent bin: DNA damage response > nucleotide excision repair (NER) > global genome nucleotide excision repair (GG-NER)
